# AHYPO_009078 targets

Organism: Amaranthus hypochondriacus
Source: PlantRegMap
Method: promoter scan with the factor's binding motif, no further support

Genes with the motif in their promoter (572):
AHYPO_019890, AHYPO_001110, AHYPO_018694, AHYPO_011295, AHYPO_001845, AHYPO_019732, AHYPO_021845, AHYPO_020732, AHYPO_011907, AHYPO_021234, AHYPO_021846, AHYPO_021330, AHYPO_019175, AHYPO_002168, AHYPO_002727, AHYPO_015117, AHYPO_009183, AHYPO_019234, AHYPO_012909, AHYPO_011028, AHYPO_006504, AHYPO_008940, AHYPO_001065, AHYPO_019443, AHYPO_009309,
AHYPO_000112, AHYPO_005324, AHYPO_010439, AHYPO_008328, AHYPO_011152, AHYPO_016616, AHYPO_009062, AHYPO_016975, AHYPO_007919, AHYPO_000990, AHYPO_005721, AHYPO_001099, AHYPO_013384, AHYPO_015262, AHYPO_004796, AHYPO_002527, AHYPO_008278, AHYPO_000223, AHYPO_022106, AHYPO_020217, AHYPO_021944, AHYPO_007888, AHYPO_021564, AHYPO_018482, AHYPO_003433,
AHYPO_016279, AHYPO_014052, AHYPO_015802, AHYPO_007117, AHYPO_020873, AHYPO_000141, AHYPO_020526, AHYPO_003855, AHYPO_017909, AHYPO_008609, AHYPO_022407, AHYPO_003826, AHYPO_019701, AHYPO_022347, AHYPO_007001, AHYPO_004664, AHYPO_007355, AHYPO_010323, AHYPO_020853, AHYPO_000270, AHYPO_002572, AHYPO_019250, AHYPO_016718, AHYPO_010620, AHYPO_002410,
AHYPO_022918, AHYPO_016208, AHYPO_006731, AHYPO_008682, AHYPO_018163, AHYPO_006587, AHYPO_015118, AHYPO_007615, AHYPO_001084, AHYPO_017920, AHYPO_016480, AHYPO_013232, AHYPO_006041, AHYPO_019712, AHYPO_022479, AHYPO_020313, AHYPO_001786, AHYPO_012683, AHYPO_009342, AHYPO_002920, AHYPO_018119, AHYPO_018406, AHYPO_019031, AHYPO_019663, AHYPO_010176,
AHYPO_010909, AHYPO_006742, AHYPO_018548, AHYPO_000079, AHYPO_008470, AHYPO_018963, AHYPO_005563, AHYPO_008528, AHYPO_001114, AHYPO_021719, AHYPO_000975, AHYPO_002543, AHYPO_009033, AHYPO_012285, AHYPO_016178, AHYPO_000052, AHYPO_019140, AHYPO_004897, AHYPO_006654, AHYPO_009993, AHYPO_001800, AHYPO_010386, AHYPO_021236, AHYPO_007869, AHYPO_012979,
AHYPO_013897, AHYPO_013007, AHYPO_007366, AHYPO_016049, AHYPO_001266, AHYPO_015485, AHYPO_001838, AHYPO_006030, AHYPO_004668, AHYPO_015787, AHYPO_006253, AHYPO_020443, AHYPO_011236, AHYPO_019436, AHYPO_020215, AHYPO_020916, AHYPO_001034, AHYPO_014901, AHYPO_020857, AHYPO_009473, AHYPO_001295, AHYPO_003295, AHYPO_005092, AHYPO_007151, AHYPO_002278,
AHYPO_013845, AHYPO_007514, AHYPO_016447, AHYPO_013295, AHYPO_021063, AHYPO_010243, AHYPO_022441, AHYPO_001719, AHYPO_003629, AHYPO_011377, AHYPO_017044, AHYPO_016455, AHYPO_011373, AHYPO_003303, AHYPO_010155, AHYPO_004063, AHYPO_005441, AHYPO_013380, AHYPO_007772, AHYPO_017425, AHYPO_013080, AHYPO_008875, AHYPO_014411, AHYPO_017160, AHYPO_021637,
AHYPO_008858, AHYPO_015235, AHYPO_009188, AHYPO_008925, AHYPO_000826, AHYPO_007302, AHYPO_000210, AHYPO_002099, AHYPO_012759, AHYPO_008364, AHYPO_010747, AHYPO_021644, AHYPO_004093, AHYPO_021933, AHYPO_022429, AHYPO_011412, AHYPO_003163, AHYPO_022304, AHYPO_019434, AHYPO_017290, AHYPO_005052, AHYPO_018798, AHYPO_005079, AHYPO_008469, AHYPO_020878,
AHYPO_001410, AHYPO_008188, AHYPO_020001, AHYPO_010705, AHYPO_016019, AHYPO_014339, AHYPO_011980, AHYPO_013317, AHYPO_017797, AHYPO_002102, AHYPO_019226, AHYPO_014312, AHYPO_002027, AHYPO_011207, AHYPO_001659, AHYPO_006474, AHYPO_021024, AHYPO_018540, AHYPO_008437, AHYPO_009499, AHYPO_022275, AHYPO_014740, AHYPO_021509, AHYPO_004253, AHYPO_015534,
AHYPO_011220, AHYPO_012699, AHYPO_012122, AHYPO_008901, AHYPO_015257, AHYPO_012751, AHYPO_019844, AHYPO_019704, AHYPO_003189, AHYPO_010632, AHYPO_014257, AHYPO_013623, AHYPO_019187, AHYPO_016974, AHYPO_006978, AHYPO_020706, AHYPO_019012, AHYPO_022049, AHYPO_002508, AHYPO_003706, AHYPO_008134, AHYPO_007561, AHYPO_007993, AHYPO_013129, AHYPO_008838,
AHYPO_008121, AHYPO_022211, AHYPO_010499, AHYPO_008324, AHYPO_013533, AHYPO_019509, AHYPO_002149, AHYPO_018777, AHYPO_004477, AHYPO_014393, AHYPO_006973, AHYPO_014018, AHYPO_008177, AHYPO_006365, AHYPO_014379, AHYPO_007689, AHYPO_016277, AHYPO_015138, AHYPO_000022, AHYPO_018276, AHYPO_009203, AHYPO_009845, AHYPO_020495, AHYPO_000338, AHYPO_001332,
AHYPO_017869, AHYPO_000355, AHYPO_002765, AHYPO_011921, AHYPO_007524, AHYPO_007988, AHYPO_020254, AHYPO_008488, AHYPO_002570, AHYPO_000698, AHYPO_015040, AHYPO_006205, AHYPO_007134, AHYPO_008888, AHYPO_017620, AHYPO_009972, AHYPO_022222, AHYPO_022780, AHYPO_020845, AHYPO_020743, AHYPO_011117, AHYPO_018655, AHYPO_017247, AHYPO_008362, AHYPO_013079,
AHYPO_004231, AHYPO_003173, AHYPO_018248, AHYPO_004247, AHYPO_012147, AHYPO_014880, AHYPO_005393, AHYPO_009060, AHYPO_017226, AHYPO_011625, AHYPO_011831, AHYPO_003799, AHYPO_007060, AHYPO_019687, AHYPO_003381, AHYPO_021666, AHYPO_012124, AHYPO_002371, AHYPO_005987, AHYPO_013073, AHYPO_019849, AHYPO_006916, AHYPO_021875, AHYPO_022447, AHYPO_003639,
AHYPO_017398, AHYPO_010918, AHYPO_014437, AHYPO_012740, AHYPO_019863, AHYPO_009215, AHYPO_013255, AHYPO_012295, AHYPO_011350, AHYPO_011323, AHYPO_016596, AHYPO_014746, AHYPO_000689, AHYPO_020027, AHYPO_013751, AHYPO_002566, AHYPO_009343, AHYPO_015498, AHYPO_014117, AHYPO_018282, AHYPO_011326, AHYPO_007276, AHYPO_019163, AHYPO_021422, AHYPO_012199,
AHYPO_010866, AHYPO_010773, AHYPO_009704, AHYPO_006674, AHYPO_007007, AHYPO_004771, AHYPO_017862, AHYPO_001903, AHYPO_016893, AHYPO_007811, AHYPO_013111, AHYPO_018023, AHYPO_001032, AHYPO_019584, AHYPO_006190, AHYPO_017070, AHYPO_022361, AHYPO_013181, AHYPO_019872, AHYPO_015044, AHYPO_004325, AHYPO_002004, AHYPO_002329, AHYPO_018345, AHYPO_001472,
AHYPO_004218, AHYPO_004125, AHYPO_015499, AHYPO_007072, AHYPO_010538, AHYPO_020250, AHYPO_012296, AHYPO_011920, AHYPO_013551, AHYPO_014470, AHYPO_007761, AHYPO_007882, AHYPO_016018, AHYPO_001476, AHYPO_020156, AHYPO_016668, AHYPO_011636, AHYPO_005689, AHYPO_002271, AHYPO_017241, AHYPO_013635, AHYPO_003747, AHYPO_012554, AHYPO_002713, AHYPO_008137,
AHYPO_020913, AHYPO_013325, AHYPO_011511, AHYPO_005961, AHYPO_013486, AHYPO_005981, AHYPO_014663, AHYPO_018506, AHYPO_008878, AHYPO_009068, AHYPO_016302, AHYPO_001822, AHYPO_007153, AHYPO_008096, AHYPO_007086, AHYPO_009920, AHYPO_013448, AHYPO_006048, AHYPO_018497, AHYPO_014143, AHYPO_003919, AHYPO_016713, AHYPO_018271, AHYPO_003166, AHYPO_014526,
AHYPO_011567, AHYPO_010695, AHYPO_001170, AHYPO_007288, AHYPO_020169, AHYPO_002189, AHYPO_010953, AHYPO_004020, AHYPO_004027, AHYPO_010596, AHYPO_021235, AHYPO_017667, AHYPO_009047, AHYPO_009080, AHYPO_007801, AHYPO_011772, AHYPO_007543, AHYPO_001901, AHYPO_015081, AHYPO_013354, AHYPO_007953, AHYPO_007633, AHYPO_019157, AHYPO_021239, AHYPO_001851,
AHYPO_003040, AHYPO_022278, AHYPO_008240, AHYPO_006490, AHYPO_007744, AHYPO_008331, AHYPO_015915, AHYPO_015973, AHYPO_008582, AHYPO_011283, AHYPO_018933, AHYPO_002005, AHYPO_012116, AHYPO_020366, AHYPO_017443, AHYPO_008848, AHYPO_020393, AHYPO_011328, AHYPO_015651, AHYPO_019468, AHYPO_020507, AHYPO_008203, AHYPO_014696, AHYPO_018249, AHYPO_020428,
AHYPO_021797, AHYPO_021142, AHYPO_019631, AHYPO_009081, AHYPO_022314, AHYPO_018917, AHYPO_015191, AHYPO_009693, AHYPO_015892, AHYPO_021340, AHYPO_010746, AHYPO_009235, AHYPO_014972, AHYPO_008374, AHYPO_006409, AHYPO_001881, AHYPO_007517, AHYPO_021724, AHYPO_015088, AHYPO_009341, AHYPO_004623, AHYPO_007756, AHYPO_004390, AHYPO_015873, AHYPO_012967,
AHYPO_016935, AHYPO_004508, AHYPO_002124, AHYPO_012286, AHYPO_008314, AHYPO_005675, AHYPO_005739, AHYPO_022574, AHYPO_002388, AHYPO_004415, AHYPO_021077, AHYPO_013141, AHYPO_015385, AHYPO_010522, AHYPO_007752, AHYPO_004344, AHYPO_015405, AHYPO_012989, AHYPO_019828, AHYPO_007512, AHYPO_013571, AHYPO_021674, AHYPO_016314, AHYPO_022555, AHYPO_000195,
AHYPO_021464, AHYPO_010329, AHYPO_008739, AHYPO_011410, AHYPO_005065, AHYPO_002677, AHYPO_004485, AHYPO_005155, AHYPO_005096, AHYPO_019503, AHYPO_015756, AHYPO_002691, AHYPO_005917, AHYPO_016026, AHYPO_020994, AHYPO_010203, AHYPO_014535, AHYPO_009109, AHYPO_005527, AHYPO_021766, AHYPO_009119, AHYPO_021998, AHYPO_007241, AHYPO_013900, AHYPO_017383,
AHYPO_006241, AHYPO_018022, AHYPO_005062, AHYPO_008661, AHYPO_005224, AHYPO_010283, AHYPO_016505, AHYPO_011996, AHYPO_019579, AHYPO_001936, AHYPO_014460, AHYPO_003312, AHYPO_011304, AHYPO_004099, AHYPO_008886, AHYPO_005498, AHYPO_008728, AHYPO_004090, AHYPO_003280, AHYPO_013976, AHYPO_021328, AHYPO_021991
